stachyose biosynthesis

Organism: Triticum urartu
Source: WheataCyc enzyme list, placed on PMN pathways by enzyme name (computationally predicted pathway/genome database)

Identifier: PWY-5337
Synonyms: raffinose biosynthesis
Pathway class: Oligosaccharide Biosynthesis
Evidence in the reference record: experimental
References: PMID 10334866, 11115877, 11846875, 15474032

Summary (from the reference record of this pathway):
General Information: Stachyose and raffinose are two members of the so-called 'raffinose series' of sucrosyl oligosaccharides (also known as raffinose family oligosaccharides, RFOs). Sucrosyl oligosaccharides represent a large portion of primary oligosaccharides in plants (defined as oligosaccharides synthesized by the action of a glycosyl transferase that mediates the transfer of a glycopyranosyl residue to either the glucopyranosyl or fructofuranosyl moiety of sucrose. They are differentiated from secondary oligosaccharides which are generated by the hydrolysis of higher oligosaccharides, polysaccharides or heterosides. For review, see ). Members of the raffinose series occur at least in traces in each plant family; it is one of the most widespread sucrosyl oligosaccharide series in flowering plants and might even be ubiquitous (see for review). This series comprises raffinose, stachyose, verbascose,ajugose (see also ajugose biosynthesis I (galactinol-dependent)) as well as several other compounds with a higher degree of polymerization (DP; the highest is a nonasaccharide; none of these higher-DP oligosaccharides in the series have not yet been named). The sugars of this series consist of α1,6-linked chains of D-galactose attached to the 6-glucosyl position of sucrose. They are synthesized in leaves, roots and tubers. Raffinose is usually found in all parts of the plants including seeds, unless another sucrosyl oligosaccharide series prevails. Stachyose is often the main oligosaccharide in storage organs although variations occur between species. Functionally, these soluble carbohydrates are used for carbon transport and storage by the plant, although they have also been reported as possibly acting as protective agents during maturation of drying seeds and during cold stress [PMID 12223781, 11115899]. Sugars of this series have long been considered as undesirable non-digestible factors that promote flatulence. Recently, however, it has been suggested that they might have beneficial effects on the gut microflora. Moreover, they have been suggested for non-food applications (organ preservation) [PMID 11308150]. Enzymes of the pathway: The first step of the biosynthesis starts with the formation of the unusual galactosyl donor galactinol. The enzyme allowing the formation of this compound is galactinol synthase, which catalyzes the transfer of a galactosyl residue from UDP-galactose onto myo-inositol [UDP-galactose:myo-inositol (1-α-D) galactosyltransferase]. Several enzymes with this activity have been characterized and purified. The only known function of galactinol is in the biosynthesis of RFOs; it has therefore been postulated that galactinol synthase might be the committed and regulatory step for the synthesis of these compounds. The following step consists in the transfer of galactosyl units from galactinol to sucrose to form raffinose, the first RFO of the series. The enzyme catalyzing this reaction is known as raffinose synthase (galactinol:sucrose 6-galactosyltransferase). Stachyose is formed by the additional incorporation of a galactosyl unit to raffinose by a stachyose synthase (galactinol:raffinose 6-galactosyltransferase).

Reaction steps:
1. UDP-α-D-galactose + myo-inositol => H+ + galactinol + UDP (EC 2.4.1.123; 2.4.1.123-RXN)
   no enzyme is linked to this step in the database
2. galactinol + sucrose => myo-inositol + raffinose (EC 2.4.1.82; 2.4.1.82-RXN)
   enzyme: raffinose synthase, encoded by TuG1812G0400001483.01, TuG1812G0300001012.01, TuG1812S0000151700.01, TuG1812G0100001445.01, TuG1812G0200002995.01, TuG1812G0200003129.01, TuG1812G0700001388.01, TuG1812G0200003856.01
3. galactinol + raffinose => myo-inositol + stachyose (EC 2.4.1.67; 2.4.1.67-RXN)
   no enzyme is linked to this step in the database

Genes (8): TuG1812G0400001483.01, TuG1812G0300001012.01, TuG1812S0000151700.01, TuG1812G0100001445.01, TuG1812G0200002995.01, TuG1812G0200003129.01, TuG1812G0700001388.01, TuG1812G0200003856.01
